Protein translocation > peroxisome > PEX19 insertion system > PEX3-recruiting component PEX16
Brassica oleracea, MapMan bin assignment (PLAZA 5.0)

Identifier: 23.4.2.3
Parent bin: Protein translocation > peroxisome > PEX19 insertion system

Genes assigned to this bin (2):
- BolC3t15369H
- BolC4t22283H
